MapMan bin: Vesicle trafficking > ER export trafficking > Coat protein II (COPII) coatomer machinery > coat protein complex > scaffolding component Sec13
Species: Miscanthus sinensis
Database: MapMan bin assignment (PLAZA 5.0)
Identifier: 22.1.1.1.1
Parent bin: Vesicle trafficking > ER export trafficking > Coat protein II (COPII) coatomer machinery > coat protein complex

Genes assigned to this bin (5):
Misin03G066600, Misin03G182400, Misin04G088100, Misin05G022000, Misin06G022500
